Citrate cycle (TCA cycle) - Leptospira kmetyi
KEGG pathway lkm00020
Organism: Leptospira kmetyi (Prokaryotes > Bacteria > Spirochaetota > Leptospira)
The steps and any description are KEGG's general ones. This genome's genes are matched to them by orthology.
Class: Metabolism > Carbohydrate metabolism

The citrate cycle (TCA cycle, Krebs cycle) is an important aerobic pathway for the final steps of the oxidation of carbohydrates and fatty acids. The cycle starts with acetyl-CoA, the activated form of acetate, derived from glycolysis and pyruvate oxidation for carbohydrates and from beta oxidation of fatty acids. The two-carbon acetyl group in acetyl-CoA is transferred to the four-carbon compound of oxaloacetate to form the six-carbon compound of citrate. In a series of reactions two carbons in citrate are oxidized to CO2 and the reaction pathway supplies NADH for use in the oxidative phosphorylation and other metabolic processes. The pathway also supplies important precursor metabolites including 2-oxoglutarate. At the end of the cycle the remaining four-carbon part is transformed back to oxaloacetate. According to the genome sequence data, many organisms seem to lack genes for the full cycle, but contain genes for specific segments.

Citrate cycle (TCA cycle, Krebs cycle) (module M00009, complete in this genome):
(1) Acetyl-CoA + Oxaloacetate <=> Citrate. Citrate + CoA <=> Acetyl-CoA + H2O + Oxaloacetate (R00351, EC 2.3.3.1). Catalysed by citrate synthase: EFP84_14475, EFP84_16935, EFP84_02810, EFP84_02815.
(2) Citrate <=> Isocitrate. Citrate <=> cis-Aconitate + H2O (R01325, EC 4.2.1.3). Catalysed by aconitate hydratase: EFP84_19810. Then: Isocitrate <=> cis-Aconitate + H2O (R01900, EC 4.2.1.3). Catalysed by aconitate hydratase: EFP84_19810. Alternatively: Citrate <=> Isocitrate (R01324, EC 4.2.1.3). Catalysed by aconitate hydratase: EFP84_19810.
(3) Isocitrate => 2-Oxoglutarate. Isocitrate + NADP+ <=> Oxalosuccinate + NADPH + H+ (R01899, EC 1.1.1.42). Catalysed by isocitrate dehydrogenase: EFP84_12170, EFP84_10080. Then: Oxalosuccinate <=> 2-Oxoglutarate + CO2 (R00268, EC 1.1.1.42). Catalysed by isocitrate dehydrogenase: EFP84_12170, EFP84_10080. Alternatively: Isocitrate + NADP+ <=> 2-Oxoglutarate + CO2 + NADPH + H+ (R00267, EC 1.1.1.42). Catalysed by isocitrate dehydrogenase: EFP84_12170, EFP84_10080.
(4) 2-Oxoglutarate + Enzyme N6-(lipoyl)lysine => [Dihydrolipoyllysine-residue succinyltransferase] S-succinyldihydrolipoyllysine. 2-Oxoglutarate + Thiamin diphosphate <=> 3-Carboxy-1-hydroxypropyl-ThPP + CO2 (R00621, EC 1.2.4.2). Catalysed by 2-oxoglutarate dehydrogenase E1 component: EFP84_16205. Then: 3-Carboxy-1-hydroxypropyl-ThPP + Enzyme N6-(lipoyl)lysine <=> [Dihydrolipoyllysine-residue succinyltransferase] S-succinyldihydrolipoyllysine + Thiamin diphosphate (R03316, EC 1.2.4.2). Catalysed by 2-oxoglutarate dehydrogenase E1 component: EFP84_16205. Alternatively: 2-Oxoglutarate + Enzyme N6-(lipoyl)lysine <=> [Dihydrolipoyllysine-residue succinyltransferase] S-succinyldihydrolipoyllysine + CO2 (R01700, EC 1.2.4.2). Catalysed by 2-oxoglutarate dehydrogenase E1 component: EFP84_16205.
(5) [Dihydrolipoyllysine-residue succinyltransferase] S-succinyldihydrolipoyllysine <=> Succinyl-CoA + Enzyme N6-(dihydrolipoyl)lysine. Succinyl-CoA + Enzyme N6-(dihydrolipoyl)lysine <=> CoA + [Dihydrolipoyllysine-residue succinyltransferase] S-succinyldihydrolipoyllysine (R02570, EC 2.3.1.61). Catalysed by 2-oxoglutarate dehydrogenase E2 component (dihydrolipoamide succinyltransferase): odhB (EFP84_16195).
(6) Enzyme N6-(dihydrolipoyl)lysine <=> Enzyme N6-(lipoyl)lysine. Enzyme N6-(dihydrolipoyl)lysine + NAD+ <=> Enzyme N6-(lipoyl)lysine + NADH + H+ (R07618, EC 1.8.1.4). Catalysed by dihydrolipoyl dehydrogenase: lpdA (EFP84_16200), lpdA (EFP84_04070).
(7) Succinyl-CoA <=> Succinate. ATP + Succinate + CoA <=> ADP + Orthophosphate + Succinyl-CoA (R00405, EC 6.2.1.5). Catalysed by succinyl-CoA synthetase alpha subunit: sucD (EFP84_16755); succinyl-CoA synthetase beta subunit: EFP84_16760.
(8) Succinate <=> Fumarate. Quinone + Succinate <=> Hydroquinone + Fumarate (R02164, EC 1.3.5.1). Catalysed by succinate dehydrogenase flavoprotein subunit: EFP84_02940; succinate dehydrogenase iron-sulfur subunit: EFP84_02945; succinate dehydrogenase cytochrome b subunit: EFP84_02935.
(9) Fumarate <=> (S)-Malate. (S)-Malate <=> Fumarate + H2O (R01082, EC 4.2.1.2). Catalysed by fumarate hydratase, class II: fumC (EFP84_11705).
(10) (S)-Malate <=> Oxaloacetate. (S)-Malate + NAD+ <=> Oxaloacetate + NADH + H+ (R00342, EC 1.1.1.37). Catalysed by malate dehydrogenase: EFP84_01315.

Pyruvate oxidation, pyruvate => acetyl-CoA (module M00307, complete in this genome):
(1) Pyruvate + Thiamin diphosphate => 2-(alpha-Hydroxyethyl)thiamine diphosphate. Pyruvate + Thiamin diphosphate <=> 2-(alpha-Hydroxyethyl)thiamine diphosphate + CO2 (R00014, EC 1.2.4.1). Catalysed by pyruvate dehydrogenase E1 component subunit alpha: pdhA (EFP84_00820); pyruvate dehydrogenase E1 component subunit beta: EFP84_00815.
(2) 2-(alpha-Hydroxyethyl)thiamine diphosphate + Enzyme N6-(lipoyl)lysine <=> [Dihydrolipoyllysine-residue acetyltransferase] S-acetyldihydrolipoyllysine + Thiamin diphosphate (R03270, EC 1.2.4.1). Catalysed by pyruvate dehydrogenase E1 component subunit alpha: pdhA; pyruvate dehydrogenase E1 component subunit beta: EFP84_00815.
(3) [Dihydrolipoyllysine-residue acetyltransferase] S-acetyldihydrolipoyllysine <=> Acetyl-CoA + Enzyme N6-(dihydrolipoyl)lysine. Acetyl-CoA + Enzyme N6-(dihydrolipoyl)lysine <=> CoA + [Dihydrolipoyllysine-residue acetyltransferase] S-acetyldihydrolipoyllysine (R02569, EC 2.3.1.12). Catalysed by pyruvate dehydrogenase E2 component (dihydrolipoyllysine-residue acetyltransferase): EFP84_00810.
  Alternative to steps 1-3: Pyruvate => Acetyl-CoA. Pyruvate + CoA + NAD+ <=> Acetyl-CoA + CO2 + NADH + H+ (R00209, EC 1.2.1.104). Catalysed by pyruvate dehydrogenase E1 component subunit alpha: pdhA; pyruvate dehydrogenase E1 component subunit beta: EFP84_00815; dihydrolipoyl dehydrogenase: lpdA; pyruvate dehydrogenase E2 component (dihydrolipoyllysine-residue acetyltransferase): EFP84_00810.
(4) Enzyme N6-(dihydrolipoyl)lysine <=> Enzyme N6-(lipoyl)lysine. Reaction R07618 (lpdA), as in step 6 of module M00009.

Further reactions:
  Oxaloacetate => Phosphoenolpyruvate. ATP + Oxaloacetate <=> ADP + Phosphoenolpyruvate + CO2 (R00341, EC 4.1.1.49). Catalysed by phosphoenolpyruvate carboxykinase (ATP): pckA (EFP84_09870).

Modules complete in this genome:
  Citrate cycle, first carbon oxidation, oxaloacetate => 2-oxoglutarate (M00010)
  Citrate cycle, second carbon oxidation, 2-oxoglutarate => oxaloacetate (M00011)
  Gluconeogenesis, oxaloacetate => fructose-6P (M00003)
  Citrate cycle (TCA cycle, Krebs cycle) (M00009)
  Pyruvate oxidation, pyruvate => acetyl-CoA (M00307)
